Pathway: Pantothenate and CoA biosynthesis - Leuresthes tenuis (California grunion)
KEGG pathway ltu00770
Organism: Leuresthes tenuis (California grunion) (Eukaryotes > Animals > Fishes > other Teleostei)
Derived from the reference map by orthology, which does not show that the pathway is active here.
Only part of this genome's gene assignments is listed here.
Class: Metabolism > Metabolism of cofactors and vitamins

Reactions
- (R)-4'-Phosphopantothenoyl-L-cysteine => Pantetheine 4'-phosphate. (R)-4'-Phosphopantothenoyl-L-cysteine <=> Pantetheine 4'-phosphate + CO2 (R03269, EC 4.1.1.36). Catalysed by phosphopantothenoylcysteine decarboxylase: ppcdc (140306617).
- Pantothenate => D-4'-Phosphopantothenate. ATP + Pantothenate <=> ADP + D-4'-Phosphopantothenate (R03018, EC 2.7.1.33). Catalysed by type II pantothenate kinase: pank2 (140269972), pank1a (140312823).
- Pantetheine 4'-phosphate <=> Dephospho-CoA. Dephospho-CoA + H2O <=> Pantetheine 4'-phosphate + AMP (R03036, EC 3.6.1.9). Catalysed by ectonucleotide pyrophosphatase/phosphodiesterase family member 1/3: enpp1 (140267610), 140275284.
- CoA + Apo-[acyl-carrier protein] => Acyl-carrier protein + Adenosine 3',5'-bisphosphate. CoA + Apo-[acyl-carrier protein] <=> Adenosine 3',5'-bisphosphate + Acyl-carrier protein (R01625, EC 2.7.8.-). Catalysed by 4'-phosphopantetheinyl transferase: aasdhppt (140314413).
- 5,6-Dihydrouracil <=> Uracil. 5,6-Dihydrouracil + NADP+ <=> Uracil + NADPH + H+ (R00978, EC 1.3.1.2). Catalysed by dihydropyrimidine dehydrogenase (NADP+): dpydb (140268813).
- 3-Ureidopropionate => beta-Alanine. 3-Ureidopropionate + H2O <=> beta-Alanine + CO2 + Ammonia (R00905, EC 3.5.1.6). Catalysed by beta-ureidopropionase: upb1 (140310267).
- Pantetheine => Pantetheine 4'-phosphate. ATP + Pantetheine <=> ADP + Pantetheine 4'-phosphate (R02971, EC 2.7.1.33). Catalysed by type II pantothenate kinase: pank2, pank1a.
- N-((R)-Pantothenoyl)-L-cysteine => (R)-4'-Phosphopantothenoyl-L-cysteine. ATP + N-((R)-Pantothenoyl)-L-cysteine <=> ADP + (R)-4'-Phosphopantothenoyl-L-cysteine (R04391, EC 2.7.1.33). Catalysed by type II pantothenate kinase: pank2, pank1a.
